Pyrimidine degradation in Pseudobutyrivibrio xylanivorans MA3014

Genome GCF_008935055.1 (Clostridia); 4 of 7 orthologous groups present.

- RidA, Enamine deaminase RidA (COG0251; EC 3.5.99.10): FXF36_RS07610 (WP_151623200.1, 124 aa)
  (1) 2-iminobutanoate + H2O = 2-oxobutanoate + NH4(+). (2) 2-iminopropanoate + H2O = pyruvate + NH4(+)
- NfnB, Malonic semialdehyde reductase (COG0778; EC 1.1.1.298): FXF36_RS01105 (WP_151622067.1, 52 aa), FXF36_RS03840 (WP_151622556.1, 269 aa), FXF36_RS10420 (WP_004602782.1, 168 aa)
  3-hydroxypropanoate + NADP(+) = 3-oxopropanoate + NADPH + H(+)
- RutF, NADH-flavin reductase (COG1853; EC 1.5.1.42): FXF36_RS01865 (WP_151622196.1, 192 aa), FXF36_RS09520 (WP_151623528.1, 156 aa), FXF36_RS14500 (WP_151625311.1, 186 aa), FXF36_RS15210 (WP_151625840.1, 209 aa), FXF36_RS16110 (WP_151626113.1, 180 aa)
  FMNH2 + NAD(+) = FMN + NADH + 2 H(+)
- UraA, Xanthine/uracil permease (COG2233): FXF36_RS07955 (WP_151623247.1, 451 aa)
Not found in this genome: SsuD (COG2141), PncA (COG1335), YdfG (COG4221)
